A KEGG organism pathway
Organism: Phodopus roborovskii (desert hamster) (Eukaryotes > Animals > Mammals > Rodents)
Projected from a reference pathway through KEGG orthologs, so not all of it need apply to this organism.

[Interactions and regulation (reference wiring, genes placed by orthology)]
* L-Noradrenaline activates Adrb1/Adrb2/Adrb3 and Adra1a/Adra1b/Adra1d.
* Adrb1/Adrb2/Adrb3 activates Gnas/127222868 [GNAS].
* Gnas/127222868 [GNAS] activates Adcy1 group (Adcy1, Adcy2, Adcy3, Adcy4, Adcy5, Adcy6, Adcy7, Adcy8, Adcy9).
* Adcy1 group activates 3',5'-Cyclic AMP.
* 3',5'-Cyclic AMP activates Prkaca/Prkacb.
* Prkaca/Prkacb acts indirectly on Vamp2.
* Adra1a/Adra1b/Adra1d activates 127229038 [GNAQ].
* 127229038 [GNAQ] activates Plcb4 group (Plcb4, Plcb1, Plcb2, Plcb3).
* Plcb4 group activates Diacylglycerol and D-myo-Inositol 1,4,5-trisphosphate.
* Diacylglycerol activates Prkca/Prkcb/Prkcg.
* D-myo-Inositol 1,4,5-trisphosphate activates Itpr1/Itpr2/Itpr3.
* Acetylcholine activates Chrm3.
* Chrm3 activates 127229038 [GNAQ].
* Calcium cation activates Calml6 group (Calml6, Calm2, Calml5, Calm1, Calml4, Calm3, 127223580 [CALM], 127229809 [CALM]).
* Calcium cation acts indirectly on Kcnn4, Kcnma1, Best2 and Aqp5.
* Calml6 group activates Nos1.
* Nos1 activates Nitric oxide.
* Nitric oxide activates Gucy1a2 group (Gucy1a2, Gucy1a1, Gucy1b1, 127230055 [GUCY1B]).
* Gucy1a2 group activates 3',5'-Cyclic GMP.
* 3',5'-Cyclic GMP activates Prkg1/Prkg2.
* Prkg1/Prkg2 activates Cd38/Bst1.
* Cd38/Bst1 activates Cyclic ADP-ribose.
* Cyclic ADP-ribose activates Ryr3.
* Aqp5 changes state to Aqp5.

[Genes]
* 127223122: alpha-amylase 1 [K01176; EC 3.2.1.1]
* 127223123: pancreatic alpha-amylase [K01176; EC 3.2.1.1]
* 127223124: pancreatic alpha-amylase [K01176; EC 3.2.1.1]
* Cd38 (127233692): ADP-ribosyl cyclase/cyclic ADP-ribose hydrolase 1 [K01242; EC 3.2.2.6, 2.4.99.20]
* Atp1a4 (127223286): sodium/potassium-transporting ATPase subunit alpha-4 [K01539; EC 7.2.2.13]
* 127223608: sodium/potassium-transporting ATPase subunit alpha-2 [K01539; EC 7.2.2.13]
* Atp1a1 (127232592): sodium/potassium-transporting ATPase subunit alpha-1 [K01539; EC 7.2.2.13]
* Atp1a3 (127238563): sodium/potassium-transporting ATPase subunit alpha-3 isoform X1 [K01539; EC 7.2.2.13]
* Atp1b4 (127217408): protein ATP1B4 [K01540]
* Atp1b2 (127219062): sodium/potassium-transporting ATPase subunit beta-2 [K01540]
* Atp1b1 (127223511): sodium/potassium-transporting ATPase subunit beta-1 [K01540]
* Atp1b3 (127238322): sodium/potassium-transporting ATPase subunit beta-3 [K01540]
* Calml6 (127213474): calmodulin-like protein 6 [K02183]
* Calm2 (127214928): calmodulin-2 [K02183]
* 127223580: calmodulin [K02183]
* 127229809: calmodulin [K02183]
* Calml5 (127229810): calmodulin-like protein 5 [K02183]
* Calm1 (127231063): calmodulin-1 [K02183]
* Calml4 (127231862): calmodulin-like protein 4 [K02183]
* Calm3 (127238587): calmodulin-3 [K02183]
* Prkca (127218483): protein kinase C alpha type isoform X1 [K02677; EC 2.7.11.13]
* Chrm3 (127229782): muscarinic acetylcholine receptor M3 [K04131]
* Adra1a (127230240): alpha-1A adrenergic receptor isoform X1 [K04135]
* Adra1b (127219401): alpha-1B adrenergic receptor [K04136]
* Adra1d (127221415): alpha-1D adrenergic receptor [K04137]
* Adrb1 (127233311): beta-1 adrenergic receptor [K04141]
* Adrb2 (127234142): beta-2 adrenergic receptor [K04142]
* Adrb3 (127220380): beta-3 adrenergic receptor [K04143]
* Prkaca (127229872): cAMP-dependent protein kinase catalytic subunit alpha isoform X1 [K04345; EC 2.7.11.11]
* Prkacb (127229917): cAMP-dependent protein kinase catalytic subunit beta isoform X1 [K04345; EC 2.7.11.11]
* Gnas (127222787): guanine nucleotide-binding protein G(s) subunit alpha isoforms XLas isoform X1 [K04632]
* 127222868: guanine nucleotide-binding protein G(s) subunit alpha [K04632]
* 127229038: guanine nucleotide-binding protein G(q) subunit alpha [K04634]
* Kcnma1 (127214364): potassium large conductance calcium-activated channel subfamily M alpha member 1 [K04936]
* Kcnn4 (127238690): intermediate conductance calcium-activated potassium channel protein 4 [K04945]
* Itpr1 (127236214): inositol 1,4,5-trisphosphate receptor type 1 isoform X1 [K04958]
* Itpr2 (127213143): inositol 1,4,5-trisphosphate receptor type 2 [K04959]
* Itpr3 (127224232): inositol 1,4,5-trisphosphate receptor type 3 isoform X1 [K04960]
* Ryr3 (127221779): ryanodine receptor 3 [K04963]
* Trpv6 (127214263): transient receptor potential cation channel subfamily V member 6 [K04975]
* Slc9a1 (127225488): sodium/hydrogen exchanger 1 [K05742]
* Atp2b3 (127217333): plasma membrane calcium-transporting ATPase 3 isoform X1 [K05850; EC 7.2.2.10]
* Atp2b2 (127236116): plasma membrane calcium-transporting ATPase 2 isoform X1 [K05850; EC 7.2.2.10]
* Atp2b4 (127236467): plasma membrane calcium-transporting ATPase 4 isoform X1 [K05850; EC 7.2.2.10]
* Atp2b1 (127237933): plasma membrane calcium-transporting ATPase 1 isoform X1 [K05850; EC 7.2.2.10]
* Plcb4 (127221390): 1-phosphatidylinositol 4,5-bisphosphate phosphodiesterase beta-4 isoform X1 [K05858; EC 3.1.4.11]
* Plcb1 (127221392): 1-phosphatidylinositol 4,5-bisphosphate phosphodiesterase beta-1 isoform X1 [K05858; EC 3.1.4.11]
* Plcb2 (127221647): 1-phosphatidylinositol 4,5-bisphosphate phosphodiesterase beta-2 [K05858; EC 3.1.4.11]
* Plcb3 (127228774): 1-phosphatidylinositol 4,5-bisphosphate phosphodiesterase beta-3 [K05858; EC 3.1.4.11]
* Prkg1 (127233462): cGMP-dependent protein kinase 1 isoform X1 [K07376; EC 2.7.11.12]
* Adcy1 (127233912): adenylate cyclase type 1 [K08041; EC 4.6.1.1]
* Adcy2 (127220711): adenylate cyclase type 2 isoform X1 [K08042; EC 4.6.1.1]
* Adcy3 (127220046): adenylate cyclase type 3 [K08043; EC 4.6.1.1]
* Adcy4 (127230359): adenylate cyclase type 4 [K08044; EC 4.6.1.1]
* Adcy5 (127227112): adenylate cyclase type 5 [K08045; EC 4.6.1.1]
* Adcy6 (127226028): adenylate cyclase type 6 isoform X1 [K08046; EC 4.6.1.1]
* Adcy7 (127229980): adenylate cyclase type 7 isoform X1 [K08047; EC 4.6.1.1]
* Adcy8 (127235293): adenylate cyclase type 8 isoform X1 [K08048; EC 4.6.1.1]
* Adcy9 (127219617): adenylate cyclase type 9 isoform X1 [K08049; EC 4.6.1.1]
* Aqp5 (127226066): aquaporin-5 [K09867]
* Slc12a2 (127234224): solute carrier family 12 (sodium/potassium/chloride transporter), member 2 [K10951]
* Gucy1a2 (127216919): guanylate cyclase soluble subunit alpha-2 [K12318; EC 4.6.1.2]
* Gucy1a1 (127232658): guanylate cyclase soluble subunit alpha-1 [K12318; EC 4.6.1.2]
* 127230055: guanylate cyclase soluble subunit beta-2 [K12319; EC 4.6.1.2]
* Gucy1b1 (127232717): guanylate cyclase soluble subunit beta-1 [K12319; EC 4.6.1.2]
* Lpo (127226791): lactoperoxidase [K12550; EC 1.11.1.7]
* Nos1 (127216013): nitric oxide synthase, brain [K13240; EC 1.14.13.39]
* Vamp2 (127219084): vesicle-associated membrane protein 2 [K13504]
* Slc4a2 (127235667): anion exchange protein 2 [K13855]
* Best2 (127229958): bestrophin-2 [K13879]
* 127221321: cystatin-C [K13899]
* 127227811: mucin-5 [K13908]
* 127227793: deleted in malignant brain tumors 1 protein [K13912]
* Lyz (127215730): lysozyme C [K13915; EC 3.2.1.17]
* 127215731: lysozyme C-2 [K13915; EC 3.2.1.17]
* Camp (127236209): cathelicidin antimicrobial peptide [K13916]
* Bst1 (127233691): ADP-ribosyl cyclase/cyclic ADP-ribose hydrolase 2 [K18152; EC 3.2.2.6, 2.4.99.20]
* Prkg2 (127232334): cGMP-dependent protein kinase 2 [K19477; EC 2.7.11.12]
* Prkcb (127228289): protein kinase C beta type [K19662; EC 2.7.11.13]
* Prkcg (127238613): protein kinase C gamma type [K19663; EC 2.7.11.13]

This pathway is Salivary secretion - Phodopus roborovskii (desert hamster).
KEGG pathway prob04970
Class: Organismal Systems > Digestive system
